Menaquinone biosynthesis in Prevotella micans F0438

Class: Quinol/quinone metabolism. Proteins placed by automatic annotation (unreviewed entries).

Sub-pathway: menaquinol from 1,4-dihydroxy-2-naphthoate
Step 1 of 2: 1,4-dihydroxy-2-naphthoate polyprenyltransferase (EC 2.5.1.74). Genes: menA (HMPREF9140_00922, H1Q1Y4)
  an all-trans-polyprenyl diphosphate + 1,4-dihydroxy-2-naphthoate + H(+) = a 2-demethylmenaquinol + CO2 + diphosphate [RHEA:26478]
Step 2 of 2: demethylmenaquinone methyltransferase (EC 2.1.1.163). Genes: menG (HMPREF9140_01126, H1Q2I8)
  a 2-demethylmenaquinol + S-adenosyl-L-methionine = a menaquinol + S-adenosyl-L-homocysteine + H(+) [RHEA:42640]

Not placed at a step:
Member: 2-succinyl-5-enolpyruvyl-6-hydroxy-3-cyclohexene-1-carboxylic-acid synthase (EC 2.2.1.9). Genes: menD (HMPREF9140_00547, H1Q0V9)
  isochorismate + 2-oxoglutarate + H(+) = 5-enolpyruvoyl-6-hydroxy-2-succinyl-cyclohex-3-ene-1-carboxylate + CO2 [RHEA:25593]
Member: 1,4-dihydroxy-2-naphthoyl-CoA synthase (EC 4.1.3.36). Genes: menB (HMPREF9140_00546, H1Q0V8)
  2-succinylbenzoyl-CoA + H(+) = 1,4-dihydroxy-2-naphthoyl-CoA + H2O [RHEA:26562]
